Organism: Winogradskyella jejuensis. Proteins placed by automatic annotation (unreviewed entries).

Sub-pathway: L-tryptophan from chorismate
Step 2 of 5: anthranilate phosphoribosyltransferase (EC 2.4.2.18). Genes: trpD (SAMN05444148_0306, A0A1M5KDS3)
  N-(5-phospho-beta-D-ribosyl)anthranilate + diphosphate = 5-phospho-alpha-D-ribose 1-diphosphate + anthranilate [RHEA:11768]
Step 3 of 5: phosphoribosylanthranilate isomerase (EC 5.3.1.24). Genes: trpF (SAMN05444148_0308, A0A1M5KEL7)
  N-(5-phospho-beta-D-ribosyl)anthranilate = 1-(2-carboxyphenylamino)-1-deoxy-D-ribulose 5-phosphate [RHEA:21540]
Step 4 of 5: indole-3-glycerol-phosphate synthase (EC 4.1.1.48). Genes: trpC (SAMN05444148_0307, A0A1M5KET9)
  1-(2-carboxyphenylamino)-1-deoxy-D-ribulose 5-phosphate + H(+) = (1S,2R)-1-C-(indol-3-yl)glycerol 3-phosphate + CO2 + H2O [RHEA:23476]
Step 5 of 5: tryptophan synthase (EC 4.2.1.20). Genes: trpA (SAMN05444148_0310, A0A1M5KES7), trpB (SAMN05444148_0309, A0A1M5KF28)
  (1S,2R)-1-C-(indol-3-yl)glycerol 3-phosphate + L-serine = D-glyceraldehyde 3-phosphate + L-tryptophan + H2O [RHEA:10532]

Pathway: L-tryptophan biosynthesis (amino-acid biosynthesis) in Winogradskyella jejuensis.
